A KEGG organism pathway
Organism: Companilactobacillus farciminis (Prokaryotes > Bacteria > Bacilli > Companilactobacillus)
The steps and any description are KEGG's general ones. This genome's genes are matched to them by orthology.

## Reaction sequence 1
Step 1: Pyruvate + Thiamin diphosphate => 2-(alpha-Hydroxyethyl)thiamine diphosphate. Pyruvate + Thiamin diphosphate <=> 2-(alpha-Hydroxyethyl)thiamine diphosphate + CO2 (R00014, EC 1.2.4.1). Catalysed by pyruvate dehydrogenase E1 component subunit alpha: LF20184_07755; pyruvate dehydrogenase E1 component subunit beta: LF20184_07750.
Step 2: 2-(alpha-Hydroxyethyl)thiamine diphosphate + Enzyme N6-(lipoyl)lysine <=> [Dihydrolipoyllysine-residue acetyltransferase] S-acetyldihydrolipoyllysine + Thiamin diphosphate (R03270, EC 1.2.4.1). Catalysed by pyruvate dehydrogenase E1 component subunit alpha: LF20184_07755; pyruvate dehydrogenase E1 component subunit beta: LF20184_07750.
Step 3: [Dihydrolipoyllysine-residue acetyltransferase] S-acetyldihydrolipoyllysine => Acetyl-CoA + Enzyme N6-(dihydrolipoyl)lysine. Acetyl-CoA + Enzyme N6-(dihydrolipoyl)lysine <=> CoA + [Dihydrolipoyllysine-residue acetyltransferase] S-acetyldihydrolipoyllysine (R02569, EC 2.3.1.12). Catalysed by pyruvate dehydrogenase E2 component (dihydrolipoyllysine-residue acetyltransferase): LF20184_07745.
- Alternative to steps 1-3: Pyruvate => Acetyl-CoA. Pyruvate + CoA + NAD+ <=> Acetyl-CoA + CO2 + NADH + H+ (R00209, EC 1.2.1.104). Catalysed by pyruvate dehydrogenase E1 component subunit alpha: LF20184_07755; pyruvate dehydrogenase E1 component subunit beta: LF20184_07750; dihydrolipoyl dehydrogenase: LF20184_07740; pyruvate dehydrogenase E2 component (dihydrolipoyllysine-residue acetyltransferase): LF20184_07745.
Step 4: Enzyme N6-(dihydrolipoyl)lysine <=> Enzyme N6-(lipoyl)lysine. Enzyme N6-(dihydrolipoyl)lysine + NAD+ <=> Enzyme N6-(lipoyl)lysine + NADH + H+ (R07618, EC 1.8.1.4). Catalysed by dihydrolipoyl dehydrogenase: LF20184_07740.

## Further reactions
- Dihydrolipoylprotein => Enzyme N6-(dihydrolipoyl)lysine. Dihydrolipoylprotein + Lipoyl-carrier protein E2 <=> Glycine cleavage system H + Enzyme N6-(dihydrolipoyl)lysine (R12432, EC 2.3.1.204). Catalysed by lipoyl-[GcvH]:protein N-lipoyltransferase: LF20184_10520.
- Dihydrolipoylprotein <=> Lipoylprotein. Dihydrolipoylprotein + NAD+ <=> Lipoylprotein + NADH + H+ (R03815, EC 1.8.1.4). Catalysed by dihydrolipoyl dehydrogenase: LF20184_07740.
- (R)-Lipoate => Lipoyl-AMP. ATP + (R)-Lipoate <=> Diphosphate + Lipoyl-AMP (R07770, EC 6.3.1.20). Catalysed by lipoate---protein ligase: LF20184_00750, LF20184_06660.
- Octanoic acid => [Lipoyl-carrier protein E2]-N6-octanoyl-L-lysine. ATP + Octanoic acid + Lipoyl-carrier protein E2 <=> [Lipoyl-carrier protein E2]-N6-octanoyl-L-lysine + AMP + Diphosphate (R12429, EC 6.3.1.20). Catalysed by lipoate---protein ligase: LF20184_00750, LF20184_06660.
- (R)-Lipoate => Lipoylprotein. ATP + (R)-Lipoate + Glycine cleavage system H <=> Lipoylprotein + AMP + Diphosphate (R12433, EC 6.3.1.20). Catalysed by lipoate---protein ligase: LF20184_00750, LF20184_06660.
- Dihydrolipoate => Dihydrolipoyl-AMP. ATP + Dihydrolipoate <=> Dihydrolipoyl-AMP + Diphosphate (R12434). Catalysed by lipoate---protein ligase: LF20184_00750, LF20184_06660.
- (R)-Lipoate => Enzyme N6-(lipoyl)lysine. ATP + (R)-Lipoate + Lipoyl-carrier protein E2 <=> Enzyme N6-(lipoyl)lysine + AMP + Diphosphate (R12449, EC 6.3.1.20). Catalysed by lipoate---protein ligase: LF20184_00750, LF20184_06660.

Name of this pathway: Lipoic acid metabolism - Companilactobacillus farciminis
KEGG pathway lfm00785
Class: Metabolism > Metabolism of cofactors and vitamins

## Modules complete in this genome
- Pyruvate oxidation, pyruvate => acetyl-CoA (M00307)
